Coenzyme metabolism > iron-sulfur cluster assembly machinery > plastidial SUF system > transfer phase > scaffold protein (NFU1/2/3)
Physcomitrium patens, MapMan bin assignment (PLAZA 5.0)

Identifier: 7.11.1.2.2
Parent bin: Coenzyme metabolism > iron-sulfur cluster assembly machinery > plastidial SUF system > transfer phase

Genes assigned to this bin (2):
- LOC112278792 (uncharacterized LOC112278792)
- LOC112291578 (nifU-like protein 2, chloroplastic)
